Pathway: Amino sugar and nucleotide sugar metabolism - Enterococcus innesii
KEGG pathway eie00520
Organism: Enterococcus innesii (Prokaryotes > Bacteria > Bacilli > Enterococcus)
The steps and any description are KEGG's general ones. This genome's genes are matched to them by orthology.
Class: Metabolism > Glycan biosynthesis and metabolism

[UDP-MurNAc biosynthesis, Fru-6P => UDP-MurNAc (module M00995, complete in this genome)]
Step 1: D-Fructose 6-phosphate => D-Glucosamine 6-phosphate. L-Glutamine + D-Fructose 6-phosphate <=> L-Glutamate + D-Glucosamine 6-phosphate (R00768, EC 2.6.1.16). Catalysed by glutamine---fructose-6-phosphate transaminase (isomerizing): glmS_1 (ENLAB_02500).
Step 2: D-Glucosamine 6-phosphate <=> alpha-D-Glucosamine 1-phosphate. alpha-D-Glucosamine 1-phosphate <=> D-Glucosamine 6-phosphate (R02060, EC 5.4.2.10). Catalysed by phosphoglucosamine mutase: glmM (ENLAB_02510).
Step 3: alpha-D-Glucosamine 1-phosphate => N-Acetyl-alpha-D-glucosamine 1-phosphate. Acetyl-CoA + alpha-D-Glucosamine 1-phosphate <=> CoA + N-Acetyl-alpha-D-glucosamine 1-phosphate (R05332, EC 2.3.1.157). Catalysed by bifunctional UDP-N-acetylglucosamine pyrophosphorylase / glucosamine-1-phosphate N-acetyltransferase: glmU (ENLAB_17780).
Step 4: N-Acetyl-alpha-D-glucosamine 1-phosphate => UDP-N-acetyl-alpha-D-glucosamine. UTP + N-Acetyl-alpha-D-glucosamine 1-phosphate <=> Diphosphate + UDP-N-acetyl-alpha-D-glucosamine (R00416, EC 2.7.7.23). Catalysed by bifunctional UDP-N-acetylglucosamine pyrophosphorylase / glucosamine-1-phosphate N-acetyltransferase: glmU.
Step 5: UDP-N-acetyl-alpha-D-glucosamine => UDP-N-acetyl-3-(1-carboxyvinyl)-D-glucosamine. Phosphoenolpyruvate + UDP-N-acetyl-alpha-D-glucosamine <=> UDP-N-acetyl-3-(1-carboxyvinyl)-D-glucosamine + Orthophosphate (R00660, EC 2.5.1.7). Catalysed by UDP-N-acetylglucosamine 1-carboxyvinyltransferase: murA_1 (ENLAB_08720), murA_2 (ENLAB_11510).
Step 6: UDP-N-acetyl-3-(1-carboxyvinyl)-D-glucosamine => UDP-N-acetylmuramate. UDP-N-acetylmuramate + NAD+ <=> UDP-N-acetyl-3-(1-carboxyvinyl)-D-glucosamine + NADH + H+ (R03191, EC 1.3.1.98). Catalysed by UDP-N-acetylmuramate dehydrogenase: murB (ENLAB_10210). Alternatively: UDP-N-acetylmuramate + NADP+ <=> UDP-N-acetyl-3-(1-carboxyvinyl)-D-glucosamine + NADPH + H+ (R03192, EC 1.3.1.98). Catalysed by UDP-N-acetylmuramate dehydrogenase: murB.

[UDP-Glc biosynthesis, Glc => UDP-Glc (module M00549, complete in this genome)]
Step 1: alpha-D-Glucose => alpha-D-Glucose 6-phosphate. ATP + alpha-D-Glucose <=> ADP + alpha-D-Glucose 6-phosphate (R01786, EC 2.7.1.2). Catalysed by glucokinase: glk_1 (ENLAB_20450), glk_2 (ENLAB_28400).
Step 2: alpha-D-Glucose 6-phosphate <=> D-Glucose 1-phosphate. D-Glucose 1-phosphate <=> alpha-D-Glucose 6-phosphate (R00959, EC 5.4.2.2). Catalysed by phosphoglucomutase: pgm (ENLAB_03850).
Step 3: D-Glucose 1-phosphate <=> UDP-glucose. UTP + D-Glucose 1-phosphate <=> Diphosphate + UDP-glucose (R00289, EC 2.7.7.9). Catalysed by UTP--glucose-1-phosphate uridylyltransferase: galU (ENLAB_04220).

[UDP-Gal biosynthesis, Gal => UDP-Gal (module M00554, complete in this genome)]
Step 1: alpha-D-Galactose => alpha-D-Galactose 1-phosphate. ATP + alpha-D-Galactose <=> ADP + alpha-D-Galactose 1-phosphate (R01092, EC 2.7.1.6). Catalysed by galactokinase: galK (ENLAB_28440).
Step 2: alpha-D-Galactose 1-phosphate <=> UDP-alpha-D-galactose. UDP-glucose + alpha-D-Galactose 1-phosphate <=> D-Glucose 1-phosphate + UDP-alpha-D-galactose (R00955, EC 2.7.7.12). Catalysed by UDPglucose--hexose-1-phosphate uridylyltransferase: galT (ENLAB_28460).

[UDP-Galf biosynthesis, UDP-Glc => UDP-Galf (module M01004, complete in this genome)]
Step 1: UDP-glucose <=> UDP-alpha-D-galactose (R00291, EC 5.1.3.2). Catalysed by UDP-glucose 4-epimerase: galE (ENLAB_28450).
Step 2: UDP-alpha-D-galactose <=> UDP-alpha-D-galactofuranose (R00505, EC 5.4.99.9). Catalysed by UDP-galactopyranose mutase: glf (ENLAB_09130).

[Further reactions]
  1,6-Anhydro-N-acetyl-beta-muramate => N-Acetylmuramic acid 6-phosphate. ATP + 1,6-Anhydro-N-acetyl-beta-muramate + H2O <=> ADP + N-Acetylmuramic acid 6-phosphate (R12755, EC 2.7.1.170). Catalysed by anhydro-N-acetylmuramic acid kinase: anmK (ENLAB_29750).
  D-Fructose 6-phosphate <=> D-Mannose 6-phosphate. D-Mannose 6-phosphate <=> D-Fructose 6-phosphate (R00772, EC 5.3.1.8). Catalysed by mannose-6-phosphate isomerase: manA (ENLAB_22390).
  D-Glucosamine 6-phosphate => D-Fructose 6-phosphate. D-Glucosamine 6-phosphate + H2O <=> D-Fructose 6-phosphate + Ammonia (R00765, EC 3.5.99.6). Catalysed by glucosamine-6-phosphate deaminase: nagB_1 (ENLAB_23740), nagB_2 (ENLAB_24980).
  UDP-N-acetyl-alpha-D-glucosamine <=> UDP-N-acetyl-D-mannosamine (R00420, EC 5.1.3.14). Catalysed by UDP-N-acetylglucosamine 2-epimerase (non-hydrolysing): wecB_1 (ENLAB_24190), wecB_2 (ENLAB_31370).
  N-Acetyl-D-mannosamine 6-phosphate <=> N-Acetyl-D-glucosamine 6-phosphate. N-Acetyl-D-glucosamine 6-phosphate <=> N-Acetyl-D-mannosamine 6-phosphate (R02087, EC 5.1.3.9). Catalysed by N-acylglucosamine-6-phosphate 2-epimerase: nanE (ENLAB_31790).
  N-Acetyl-D-glucosamine 6-phosphate => D-Glucosamine 6-phosphate. N-Acetyl-D-glucosamine 6-phosphate + H2O <=> D-Glucosamine 6-phosphate + Acetate (R02059, EC 3.5.1.25). Catalysed by N-acetylglucosamine-6-phosphate deacetylase: nagA (ENLAB_31060).
  Chitobiose => N-Acetyl-D-glucosamine. Chitobiose + H2O <=> 2 N-Acetyl-D-glucosamine (R00022, EC 3.2.1.52). Catalysed by beta-N-acetylhexosaminidase: ENLAB_06570; hexosaminidase: ENLAB_12580, ENLAB_12620.
  N-Acetylmuramic acid 6-phosphate <=> N-Acetyl-D-glucosamine 6-phosphate. (R)-Lactate + N-Acetyl-D-glucosamine 6-phosphate <=> N-Acetylmuramic acid 6-phosphate + H2O (R08555, EC 4.2.1.126). Catalysed by N-acetylmuramic acid 6-phosphate etherase: ENLAB_22230.
  alpha-D-Glucose 6-phosphate <=> beta-D-Fructose 6-phosphate (R02740, EC 5.3.1.9). Catalysed by glucose-6-phosphate isomerase: pgi (ENLAB_27480).
  alpha-D-Glucose 6-phosphate <=> D-Fructose 6-phosphate (R13199, EC 5.3.1.9). Catalysed by glucose-6-phosphate isomerase: pgi.
  D-Glucose 1-phosphate <=> ADP-glucose. ATP + D-Glucose 1-phosphate <=> Diphosphate + ADP-glucose (R00948, EC 2.7.7.27). Catalysed by glucose-1-phosphate adenylyltransferase: glgC_1 (ENLAB_29590), glgC_2 (ENLAB_29600).
  1,4-beta-D-Xylan => D-Xylose. D-Xylose + 1,4-beta-D-Xylan <=> 1,4-beta-D-Xylan + H2O (R01433, EC 3.2.1.37). Catalysed by xylan 1,4-beta-xylosidase: ENLAB_10890, ENLAB_11000, ENLAB_25030, ENLAB_30920.
  UDP-L-arabinose <=> UDP-L-arabinofuranose (R09009, EC 5.4.99.9). Catalysed by UDP-galactopyranose mutase: glf.
  Arabinan => L-Arabinose. Arabinan + H2O <=> Arabinan + L-Arabinose (R01762, EC 3.2.1.55). Catalysed by alpha-L-arabinofuranosidase: abfA_1 (ENLAB_17060), abfA_3 (ENLAB_22960), abfA_4 (ENLAB_23210).
  D-Mannose => D-Mannose 6-phosphate. Protein N(pi)-phospho-L-histidine + D-Mannose <=> Protein histidine + D-Mannose 6-phosphate (R02630, EC 2.7.1.191). Catalysed by mannose PTS system EIIA component: ENLAB_11050; mannose PTS system EIIAB component: manX_1 (ENLAB_04510), manX_2 (ENLAB_04520), manX_4 (ENLAB_20610); mannose PTS system EIIC component: ptnC_1 (ENLAB_04500), manY (ENLAB_20620); mannose PTS system EIID component: ptnD_1 (ENLAB_04490), manZ (ENLAB_20630).
  D-Fructose => D-Fructose 6-phosphate. ATP + D-Fructose <=> ADP + D-Fructose 6-phosphate (R00760, EC 2.7.1.4). Catalysed by fructokinase: scrK_1 (ENLAB_07020), scrK_2 (ENLAB_12100), scrK_3 (ENLAB_16890).
  D-Glucose => alpha-D-Glucose 6-phosphate. Protein N(pi)-phospho-L-histidine + D-Glucose <=> Protein histidine + alpha-D-Glucose 6-phosphate (R02738, EC 2.7.1.199). Catalysed by maltose/glucose PTS system EIICB component: ENLAB_30690.
  N-Acetyl-D-galactosamine => N-Acetyl-D-galactosamine 6-phosphate. N-Acetyl-D-galactosamine + Protein N(pi)-phospho-L-histidine <=> N-Acetyl-D-galactosamine 6-phosphate + Protein histidine (R08366, EC 2.7.1.-). Catalysed by N-acetylgalactosamine PTS system EIIA component: manX_3 (ENLAB_20480); N-acetylgalactosamine PTS system EIIB component: ENLAB_20500; N-acetylgalactosamine PTS system EIIC component: ENLAB_20510; N-acetylgalactosamine PTS system EIID component: ENLAB_20520.
  D-Galactosamine => D-Galactosamine 6-phosphate. D-Galactosamine + Protein N(pi)-phospho-L-histidine <=> D-Galactosamine 6-phosphate + Protein histidine (R08367, EC 2.7.1.-). Catalysed by N-acetylgalactosamine PTS system EIIA component: manX_3.

[Other genes on the map]
  ENLAB_33160: beta-hexosamidase

[Modules complete in this genome]
  UDP-Glc biosynthesis, Glc => UDP-Glc (M00549)
  UDP-Gal biosynthesis, Gal => UDP-Gal (M00554)
  UDP-GlcNAc biosynthesis, prokaryotes, Fru-6P => UDP-GlcNAc (M00909)
  UDP-MurNAc biosynthesis, Fru-6P => UDP-MurNAc (M00995)
  UDP-Galf biosynthesis, UDP-Glc => UDP-Galf (M01004)
